A KEGG organism pathway
Organism: Dermabacter vaginalis (Prokaryotes > Bacteria > Actinomycetota > Dermabacter)
Genes are placed on KEGG's reference pathway by orthology. The organism may not use every step.
Only part of this genome's gene assignments is listed here.

[Reactions]
  epsilon-Caprolactone => 6-Hydroxyhexanoic acid. epsilon-Caprolactone + H2O <=> 6-Hydroxyhexanoic acid (R03751, EC 3.1.1.17, 3.1.1.83). Catalysed by gluconolactonase: DAD186_07530; epsilon-lactone hydrolase: DAD186_19960.

This pathway is Caprolactam degradation - Dermabacter vaginalis.
KEGG pathway dva00930
Class: Metabolism > Xenobiotics biodegradation and metabolism
